Organism: Lolium perenne
Source: MapMan bin assignment (PLAZA 5.0)

Genes assigned to this bin (2):
- V3.Lp_chr4_0G26056
- V3.Lp_chr6_0G20724

MapMan bin: RNA processing > pre-mRNA splicing > U2-type-intron-specific major spliceosome > U2 small nuclear ribonucleoprotein particle (snRNP) > splicing factor 3B complex > component SF3B2
Identifier: 16.2.1.2.4.2
Parent bin: RNA processing > pre-mRNA splicing > U2-type-intron-specific major spliceosome > U2 small nuclear ribonucleoprotein particle (snRNP) > splicing factor 3B complex
